Predicted complex CIB3-SMG1-SMG8-SMG9
Organism: Homo sapiens
Complex Portal accession: CPX-15632

Components:
1. SMG8 (Nonsense-mediated mRNA decay factor SMG8, UniProt Q8ND04)
2. SMG1 (Serine/threonine-protein kinase SMG1, UniProt Q96Q15)
3. CIB3 (Calcium and integrin-binding family member 3, UniProt Q96Q77)
4. SMG9 (Nonsense-mediated mRNA decay factor SMG9, UniProt Q9H0W8)

hu.MAP: huMAP3_09092.1
Evidence: machine learning method evidence used in automatic assertion (ECO:0008004)